Ptprs
Organism: Rattus norvegicus (translated from human by orthology)
Evidence: text mining, prediction, high-throughput screens or automatic expansion of pathway diagrams; not curated as such by hand
Identifier: A0A8I5ZXU5

Text-mined or predicted regulation:
1. Esr1 regulates transcription of Ptprs [HTRIdb, PAZAR, DoRothEA confidence D; PMID 18414489]
2. Transcription factors without a cited paper, each regulates transcription of Ptprs: A0A8I5ZMQ8 [ENCODE-distal, PAZAR, ReMap, DoRothEA confidence B]; A0A8I6GBK7, A6I0N3, A6IHA5, Adnp, B0BMU5, Bcl11a, E2f6, Etv1, Hsf1, Ikzf1, Kdm5b, Maz, Mef2a, Neurod1, Nr2f1, Pax5, Setdb1, Sp4, Zbtb7a, Zfp1007l1, Zfp263, Zfp273l-ps1, Zkscan1, Znf143, Znf24, Znf740 [ReMap, DoRothEA confidence D]; A6IHU9, E2f4, Egr1, Fos, Gata2, Hnf4a, Tfap2c [PAZAR, DoRothEA confidence D]; A6K2T4, A6K7B1, A6KID6, Cebpb, Ep300, Jund, Rad21, Rxra, Sp1, Tbp [ENCODE-distal]; Atf7 [JASPAR, ReMap, DoRothEA confidence C]; Creb1, Crem [HOCOMOCO, JASPAR, ReMap, DoRothEA confidence C]; Ebf1 [ARACNe-GTEx, ReMap, DoRothEA confidence C]; Foxa1 [ENCODE-distal, PAZAR, DoRothEA confidence D]; Mitf [HOCOMOCO, PAZAR, DoRothEA confidence C]